UMP biosynthesis via de novo pathway in Marinobacter lipolyticus SM19

Class: Pyrimidine metabolism. Proteins placed by automatic annotation (unreviewed entries).

Sub-pathway: (S)-dihydroorotate from bicarbonate
Step 1 of 3: carbamoyl-phosphate synthase (glutamine-hydrolyzing) (EC 6.3.5.5); glutaminase (EC 3.5.1.2). Genes: carA (MARLIPOL_04430, R8B3R4)
  hydrogencarbonate + L-glutamine + 2 ATP + H2O = carbamoyl phosphate + L-glutamate + 2 ADP + phosphate + 2 H(+) [RHEA:18633]
  L-glutamine + H2O = L-glutamate + NH4(+) [RHEA:15889]
Step 1 of 3: carbamoyl-phosphate synthase (glutamine-hydrolyzing) (EC 6.3.5.5); carbamoyl-phosphate synthase (ammonia) (EC 6.3.4.16). Genes: carB (MARLIPOL_04425, R8B401)
  hydrogencarbonate + L-glutamine + 2 ATP + H2O = carbamoyl phosphate + L-glutamate + 2 ADP + phosphate + 2 H(+) [RHEA:18633]
  hydrogencarbonate + NH4(+) + 2 ATP = carbamoyl phosphate + 2 ADP + phosphate + 2 H(+) [RHEA:18029]
Step 2 of 3: aspartate carbamoyltransferase (EC 2.1.3.2). Genes: pyrB (MARLIPOL_09566, R8AZU6)
  carbamoyl phosphate + L-aspartate = N-carbamoyl-L-aspartate + phosphate + H(+) [RHEA:20013]
Step 3 of 3: dihydroorotase (EC 3.5.2.3). Genes: pyrC (MARLIPOL_17043, R8AWP1)
  (S)-dihydroorotate + H2O = N-carbamoyl-L-aspartate + H(+) [RHEA:24296]

Sub-pathway: orotate from (S)-dihydroorotate (quinone route)
Step 1 of 1: dihydroorotate dehydrogenase (quinone) (EC 1.3.5.2). Genes: pyrD (MARLIPOL_16104, R8AX47)
  (S)-dihydroorotate + a quinone = orotate + a quinol [RHEA:30187]

Sub-pathway: UMP from orotate
Step 1 of 2: orotate phosphoribosyltransferase (EC 2.4.2.10). Genes: pyrE (MARLIPOL_15422, R8AXJ8)
  orotidine 5'-phosphate + diphosphate = orotate + 5-phospho-alpha-D-ribose 1-diphosphate [RHEA:10380]
Step 2 of 2: orotidine-5'-phosphate decarboxylase (EC 4.1.1.23). Genes: pyrF (MARLIPOL_16134, R8AX79)
  orotidine 5'-phosphate + H(+) = UMP + CO2 [RHEA:11596]
